Siroheme biosynthesis in Desulfurella amilsii

Class: Porphyrin-containing compound metabolism. Proteins placed by automatic annotation (unreviewed entries).

Sub-pathway: sirohydrochlorin from precorrin-2
Step 1 of 1: precorrin-2 dehydrogenase (EC 1.3.1.76). Genes: DESAMIL20_1426 (A0A1X4XWG3)
  precorrin-2 + NAD(+) = sirohydrochlorin + NADH + 2 H(+) [RHEA:15613]
